Hypericibacter-adhaerens (paromita98/RECONSTRUCTION-OF-GENOME-SCALE-METABOLIC-MODEL): D-glucarate degradation I
Organism: Hypericibacter adhaerens
5 reactions and 1 gene.

1. 5-Dehydro-4-deoxy-D-glucarate tartronate-semialdehyde-lyase, EC 4.1.2.20
   5-Dehydro-4-deoxy-D-glucarate <-> Pyruvate + Tartronate semialdehyde  (cytosol)

2. rxn02346, EC 4.1.2.20
   Pyruvate + Tartronate semialdehyde <-> 2-Dehydro-3-deoxy-D-glucarate  (cytosol)

3. (R)-Glycerate:NAD+ oxidoreductase, EC 1.1.1.60
   H+ + Tartronate semialdehyde + NADH -> NAD + Glycerate  (cytosol)

4. ATP:(R)-glycerate 2-phosphotransferase, EC 2.7.1.165
   ATP + Glycerate -> H+ + ADP + 2-Phospho-D-glycerate  (cytosol)
   Genes: NZ_CP042582_1_4464537_4465775

5. (R)-Glycerate:NADP+ oxidoreductase, EC 1.1.1.60
   H+ + Tartronate semialdehyde + NADPH -> NADP + Glycerate  (cytosol)